Organism: Chryseobacterium salivictor. Proteins placed by automatic annotation (unreviewed entries).

Other members. Genes: NBC122_00402 (A0A4P6ZCM5)

Pathway: L-phenylalanine degradation (amino-acid degradation) in Chryseobacterium salivictor.
